KBase model GCF_000015105.1: Cofactor and Prosthetic Group Biosynthesis
Organism: Candidatus Ruthia magnifica str. Cm (Calyptogena magnifica)
5 reactions and 4 genes.
The model file names no subsystems; reactions are grouped by the subsystem or pathway that their identifiers have in BiGG, VMH, KEGG or MetaCyc, so a group may be only a fragment of its pathway.

1. Biotin synthase (rxn08180_c0), EC 2.8.1.6
   S-Adenosyl-L-methionine + S + Dethiobiotin -> L-Methionine + H+ + BIOT + 5'-Deoxyadenosine  (cytosol)
   Genes: RMAG_RS02500

2. 2C-methyl-D-erythritol 2,4 cyclodiphosphate dehydratase (rxn05293_c0)
   NADH + H+ + 2-C-methyl-D-erythritol2-4-cyclodiphosphate -> H2O + NAD + 1-Hydroxy-2-methyl-2-butenyl 4-diphosphate  (cytosol)
   Genes: RMAG_RS01950

3. thiazole phosphate synthesis (rxn09310_c0)
   ATP + L-Tyrosine + L-Cysteine + 1-deoxy-D-xylulose5-phosphate -> H2O + CO2 + PPi + AMP + L-Alanine + 2 H+ + 4-Methyl-5--2-phosphoethyl-thiazole + 4-Hydroxy-benzylalcohol  (cytosol)
   Genes: RMAG_RS04365 and RMAG_RS04145

4. S-adenosylmethione:2-demethylmenaquinone methyltransferase (rxn10094_c0)
   S-Adenosyl-L-methionine + 2-Demethylmenaquinone 8 -> S-Adenosyl-homocysteine + H+ + Menaquinone 8  (cytosol)

5. 4-amino-2-methyl-5-phosphomethylpyrimidine synthetase (rxn08131_c0)
   NADH + 2 Formate + 4 H+ + 4-Amino-5-phosphomethyl-2-methylpyrimidine -> H2O + NAD + AIR  (cytosol)